XMP biosynthesis via de novo pathway in Darwinula stevensoni

Class: Purine metabolism. Proteins placed by automatic annotation (unreviewed entries).

Sub-pathway: XMP from IMP
Step 1 of 1: IMP dehydrogenase (EC 1.1.1.205). Genes: DSTB1V02_LOCUS3568 (A0A7R8X440), DSTB1V02_LOCUS13985 (A0A7R9AHE6)
  IMP + NAD(+) + H2O = XMP + NADH + H(+) [RHEA:11708]
